Thiamine diphosphate biosynthesis in Thermacetogenium phaeum DSM 12270

Class: Cofactor biosynthesis. Proteins placed by automatic annotation (unreviewed entries).

Sub-pathway: 4-methyl-5-(2-phosphoethyl)-thiazole from 5-(2-hydroxyethyl)-4-methylthiazole
Step 1 of 1: hydroxyethylthiazole kinase (EC 2.7.1.50). Genes: thiM (Tph_c17790, K4LJ40)
  5-(2-hydroxyethyl)-4-methylthiazole + ATP = 4-methyl-5-(2-phosphooxyethyl)-thiazole + ADP + H(+) [RHEA:24212]

Sub-pathway: thiamine phosphate from 4-amino-2-methyl-5-diphosphomethylpyrimidine and 4-methyl-5-(2-phosphoethyl)-thiazole
Step 1 of 1: thiamine phosphate synthase (EC 2.5.1.3). Genes: thiE1 (Tph_c17780, K4LVD4)
  4-methyl-5-(2-phosphooxyethyl)-thiazole + 4-amino-2-methyl-5-(diphosphooxymethyl)pyrimidine + H(+) = thiamine phosphate + diphosphate [RHEA:22328]
  2-[(2R,5Z)-2-carboxy-4-methylthiazol-5(2H)-ylidene]ethyl phosphate + 4-amino-2-methyl-5-(diphosphooxymethyl)pyrimidine + 2 H(+) = thiamine phosphate + CO2 + diphosphate [RHEA:47844]
  2-(2-carboxy-4-methylthiazol-5-yl)ethyl phosphate + 4-amino-2-methyl-5-(diphosphooxymethyl)pyrimidine + 2 H(+) = thiamine phosphate + CO2 + diphosphate [RHEA:47848]
Step 1 of 1: thiamine phosphate synthase (EC 2.5.1.3). Genes: thiE2 (Tph_c17840, K4LJ47)
  2-(2-carboxy-4-methylthiazol-5-yl)ethyl phosphate + 4-amino-2-methyl-5-(diphosphooxymethyl)pyrimidine + 2 H(+) = thiamine phosphate + CO2 + diphosphate [RHEA:47848]
  4-methyl-5-(2-phosphooxyethyl)-thiazole + 4-amino-2-methyl-5-(diphosphooxymethyl)pyrimidine + H(+) = thiamine phosphate + diphosphate [RHEA:22328]
  2-[(2R,5Z)-2-carboxy-4-methylthiazol-5(2H)-ylidene]ethyl phosphate + 4-amino-2-methyl-5-(diphosphooxymethyl)pyrimidine + 2 H(+) = thiamine phosphate + CO2 + diphosphate [RHEA:47844]

Not placed at a step:
Member: phosphomethylpyrimidine synthase (EC 4.1.99.17). Genes: thiC1 (Tph_c17830, K4LVD9)
  5-amino-1-(5-phospho-beta-D-ribosyl)imidazole + S-adenosyl-L-methionine = 4-amino-2-methyl-5-(phosphooxymethyl)pyrimidine + CO + 5'-deoxyadenosine + formate + L-methionine + 3 H(+) [RHEA:24840]
Member: thiazole synthase (EC 2.8.1.10). Genes: thiG (Tph_c17870, K4LGJ6)
  [ThiS sulfur-carrier protein]-C-terminal-Gly-aminoethanethioate + 2-iminoacetate + 1-deoxy-D-xylulose 5-phosphate = [ThiS sulfur-carrier protein]-C-terminal Gly-Gly + 2-[(2R,5Z)-2-carboxy-4-methylthiazol-5(2H)-ylidene]ethyl phosphate + 2 H2O + H(+) [RHEA:26297]
